Pathway: Butanoate metabolism - Methylocystis echinoides
KEGG pathway meci00650
Organism: Methylocystis echinoides (Prokaryotes > Bacteria > Alphaproteobacteria > Methylocystis)
The steps and any description are KEGG's general ones. This genome's genes are matched to them by orthology.
Only part of this genome's gene assignments is listed here.
Class: Metabolism > Carbohydrate metabolism

[Reactions]
* Acetyl-CoA <=> Acetoacetyl-CoA. 2 Acetyl-CoA <=> CoA + Acetoacetyl-CoA (R00238, EC 2.3.1.9). Catalysed by acetyl-CoA C-acetyltransferase: RVU70_03810.
* Succinate <=> Fumarate. Quinone + Succinate <=> Hydroquinone + Fumarate (R02164, EC 1.3.5.1). Catalysed by succinate dehydrogenase flavoprotein subunit: sdhA (RVU70_01050); succinate dehydrogenase iron-sulfur subunit: RVU70_01045; succinate dehydrogenase cytochrome b subunit: sdhC (RVU70_01060); succinate dehydrogenase membrane anchor subunit: sdhD (RVU70_01055).
* Pyruvate => (S)-2-Acetolactate. (S)-2-Acetolactate + CO2 <=> 2 Pyruvate (R00226, EC 2.2.1.6). Catalysed by acetolactate synthase I/III small subunit: ilvN (RVU70_08060).
* Poly-beta-hydroxybutyrate <=> (R)-3-((R)-3-Hydroxybutanoyloxy)butanoate. Poly-beta-hydroxybutyrate + H2O <=> Poly[(R)-3-hydroxybutanoate]x + (R)-3-((R)-3-Hydroxybutanoyloxy)butanoate (R05118, EC 3.1.1.75). Catalysed by poly(3-hydroxybutyrate) depolymerase: phaZ (RVU70_01555), phaZ (RVU70_04525).
